# Coenzyme metabolism > NAD/NADP biosynthesis > NAD kinase

Organism: Carpinus fangiana
Source: MapMan bin assignment (PLAZA 5.0)

Genes assigned to this bin (5):
- Cfa009791
- Cfa018126
- Cfa019519
- Cfa021407
- Cfa025924

Identifier: 7.9.5
Parent bin: Coenzyme metabolism > NAD/NADP biosynthesis
